Organism: Setaria italica
Source: MapMan bin assignment (PLAZA 5.0)

Genes assigned to this bin (1):
- Seita.1G137000

MapMan bin: Chromatin organisation > post-translational histone modification > histone lysine methylation > class-I histone methyltransferase activities > PRC2 histone methylation complex > associated protein factors > chromatin-silencing modulator (ALP2)
Identifier: 12.3.3.2.1.2.5
Parent bin: Chromatin organisation > post-translational histone modification > histone lysine methylation > class-I histone methyltransferase activities > PRC2 histone methylation complex > associated protein factors
